Organism: Eutrema salsugineum
Source: PlantRegMap
Method: promoter scan with the factor's binding motif, no further support

Genes with the motif in their promoter (430):
Thhalv10000046m.g, Thhalv10000195m.g, Thhalv10000384m.g, Thhalv10000433m.g, Thhalv10000449m.g, Thhalv10000481m.g, Thhalv10000508m.g, Thhalv10000517m.g, Thhalv10000544m.g, Thhalv10000562m.g, Thhalv10000567m.g, Thhalv10000599m.g, Thhalv10000684m.g, Thhalv10000686m.g, Thhalv10000707m.g, Thhalv10000743m.g, Thhalv10000847m.g, Thhalv10000995m.g, Thhalv10001097m.g, Thhalv10001139m.g, Thhalv10001208m.g, Thhalv10001214m.g, Thhalv10001221m.g, Thhalv10001245m.g, Thhalv10001266m.g,
Thhalv10001275m.g, Thhalv10001292m.g, Thhalv10001308m.g, Thhalv10001423m.g, Thhalv10001598m.g, Thhalv10001635m.g, Thhalv10001690m.g, Thhalv10001717m.g, Thhalv10001734m.g, Thhalv10001764m.g, Thhalv10001865m.g, Thhalv10001876m.g, Thhalv10001914m.g, Thhalv10002019m.g, Thhalv10002046m.g, Thhalv10002144m.g, Thhalv10002168m.g, Thhalv10002197m.g, Thhalv10002203m.g, Thhalv10002233m.g, Thhalv10002245m.g, Thhalv10002275m.g, Thhalv10002338m.g, Thhalv10002365m.g, Thhalv10002391m.g,
Thhalv10002455m.g, Thhalv10002498m.g, Thhalv10002507m.g, Thhalv10002632m.g, Thhalv10002646m.g, Thhalv10002666m.g, Thhalv10002685m.g, Thhalv10002798m.g, Thhalv10002821m.g, Thhalv10002930m.g, Thhalv10002939m.g, Thhalv10002946m.g, Thhalv10002965m.g, Thhalv10003071m.g, Thhalv10003075m.g, Thhalv10003132m.g, Thhalv10003292m.g, Thhalv10003306m.g, Thhalv10003372m.g, Thhalv10003491m.g, Thhalv10003540m.g, Thhalv10003827m.g, Thhalv10003859m.g, Thhalv10004033m.g, Thhalv10004053m.g,
Thhalv10004097m.g, Thhalv10004138m.g, Thhalv10004207m.g, Thhalv10004223m.g, Thhalv10004239m.g, Thhalv10004243m.g, Thhalv10004274m.g, Thhalv10004315m.g, Thhalv10004394m.g, Thhalv10004440m.g, Thhalv10004514m.g, Thhalv10004591m.g, Thhalv10004596m.g, Thhalv10004619m.g, Thhalv10004775m.g, Thhalv10004854m.g, Thhalv10005237m.g, Thhalv10005246m.g, Thhalv10005284m.g, Thhalv10005339m.g, Thhalv10005354m.g, Thhalv10005426m.g, Thhalv10005575m.g, Thhalv10005598m.g, Thhalv10005666m.g,
Thhalv10005669m.g, Thhalv10005706m.g, Thhalv10005711m.g, Thhalv10005894m.g, Thhalv10006033m.g, Thhalv10006077m.g, Thhalv10006097m.g, Thhalv10006242m.g, Thhalv10006346m.g, Thhalv10006451m.g, Thhalv10006628m.g, Thhalv10006747m.g, Thhalv10006772m.g, Thhalv10006878m.g, Thhalv10006920m.g, Thhalv10006926m.g, Thhalv10007053m.g, Thhalv10007103m.g, Thhalv10007107m.g, Thhalv10007138m.g, Thhalv10007221m.g, Thhalv10007256m.g, Thhalv10007265m.g, Thhalv10007569m.g, Thhalv10007777m.g,
Thhalv10007895m.g, Thhalv10007945m.g, Thhalv10007957m.g, Thhalv10007964m.g, Thhalv10008115m.g, Thhalv10008119m.g, Thhalv10008165m.g, Thhalv10008182m.g, Thhalv10008362m.g, Thhalv10008546m.g, Thhalv10008609m.g, Thhalv10008647m.g, Thhalv10008707m.g, Thhalv10008772m.g, Thhalv10008854m.g, Thhalv10008860m.g, Thhalv10008929m.g, Thhalv10009273m.g, Thhalv10009320m.g, Thhalv10009344m.g, Thhalv10009409m.g, Thhalv10009456m.g, Thhalv10009508m.g, Thhalv10009541m.g, Thhalv10009578m.g,
Thhalv10009583m.g, Thhalv10009695m.g, Thhalv10009803m.g, Thhalv10009838m.g, Thhalv10009877m.g, Thhalv10009927m.g, Thhalv10010008m.g, Thhalv10010036m.g, Thhalv10010446m.g, Thhalv10010473m.g, Thhalv10010560m.g, Thhalv10010613m.g, Thhalv10010761m.g, Thhalv10010879m.g, Thhalv10010925m.g, Thhalv10010984m.g, Thhalv10011016m.g, Thhalv10011053m.g, Thhalv10011058m.g, Thhalv10011073m.g, Thhalv10011123m.g, Thhalv10011332m.g, Thhalv10011452m.g, Thhalv10011710m.g, Thhalv10011740m.g,
Thhalv10011914m.g, Thhalv10012031m.g, Thhalv10012047m.g, Thhalv10012106m.g, Thhalv10012161m.g, Thhalv10012218m.g, Thhalv10012272m.g, Thhalv10012279m.g, Thhalv10012356m.g, Thhalv10012371m.g, Thhalv10012387m.g, Thhalv10012431m.g, Thhalv10012483m.g, Thhalv10012542m.g, Thhalv10012576m.g, Thhalv10012636m.g, Thhalv10012646m.g, Thhalv10012887m.g, Thhalv10013022m.g, Thhalv10013119m.g, Thhalv10013129m.g, Thhalv10013133m.g, Thhalv10013222m.g, Thhalv10013249m.g, Thhalv10013345m.g,
Thhalv10013368m.g, Thhalv10013397m.g, Thhalv10013469m.g, Thhalv10013528m.g, Thhalv10013692m.g, Thhalv10014051m.g, Thhalv10014117m.g, Thhalv10014205m.g, Thhalv10014505m.g, Thhalv10014636m.g, Thhalv10014751m.g, Thhalv10014852m.g, Thhalv10014978m.g, Thhalv10014999m.g, Thhalv10015197m.g, Thhalv10015304m.g, Thhalv10015308m.g, Thhalv10015345m.g, Thhalv10015409m.g, Thhalv10015444m.g, Thhalv10015461m.g, Thhalv10015473m.g, Thhalv10015489m.g, Thhalv10015576m.g, Thhalv10015597m.g,
Thhalv10015618m.g, Thhalv10015751m.g, Thhalv10015819m.g, Thhalv10015849m.g, Thhalv10015900m.g, Thhalv10015941m.g, Thhalv10015942m.g, Thhalv10015976m.g, Thhalv10016031m.g, Thhalv10016037m.g, Thhalv10016229m.g, Thhalv10016235m.g, Thhalv10016339m.g, Thhalv10016366m.g, Thhalv10016377m.g, Thhalv10016398m.g, Thhalv10016468m.g, Thhalv10016498m.g, Thhalv10016525m.g, Thhalv10016598m.g, Thhalv10016840m.g, Thhalv10017014m.g, Thhalv10017125m.g, Thhalv10017191m.g, Thhalv10017222m.g,
Thhalv10017577m.g, Thhalv10017580m.g, Thhalv10017618m.g, Thhalv10017697m.g, Thhalv10017783m.g, Thhalv10017856m.g, Thhalv10018016m.g, Thhalv10018047m.g, Thhalv10018072m.g, Thhalv10018157m.g, Thhalv10018259m.g, Thhalv10018427m.g, Thhalv10018500m.g, Thhalv10018520m.g, Thhalv10018609m.g, Thhalv10018682m.g, Thhalv10018716m.g, Thhalv10018795m.g, Thhalv10018976m.g, Thhalv10019009m.g, Thhalv10019089m.g, Thhalv10019307m.g, Thhalv10019318m.g, Thhalv10019446m.g, Thhalv10019482m.g,
Thhalv10019527m.g, Thhalv10019564m.g, Thhalv10019578m.g, Thhalv10019668m.g, Thhalv10019783m.g, Thhalv10019819m.g, Thhalv10019847m.g, Thhalv10019948m.g, Thhalv10019955m.g, Thhalv10020039m.g, Thhalv10020047m.g, Thhalv10020111m.g, Thhalv10020131m.g, Thhalv10020142m.g, Thhalv10020153m.g, Thhalv10020273m.g, Thhalv10020487m.g, Thhalv10020500m.g, Thhalv10020649m.g, Thhalv10020757m.g, Thhalv10021102m.g, Thhalv10021133m.g, Thhalv10021143m.g, Thhalv10021235m.g, Thhalv10021246m.g,
Thhalv10021265m.g, Thhalv10021373m.g, Thhalv10021493m.g, Thhalv10021541m.g, Thhalv10021683m.g, Thhalv10021716m.g, Thhalv10021760m.g, Thhalv10021769m.g, Thhalv10021831m.g, Thhalv10021889m.g, Thhalv10021927m.g, Thhalv10021936m.g, Thhalv10021949m.g, Thhalv10021972m.g, Thhalv10022057m.g, Thhalv10022141m.g, Thhalv10022173m.g, Thhalv10022380m.g, Thhalv10022417m.g, Thhalv10022557m.g, Thhalv10022572m.g, Thhalv10022613m.g, Thhalv10022664m.g, Thhalv10022898m.g, Thhalv10022958m.g,
Thhalv10022962m.g, Thhalv10022984m.g, Thhalv10023044m.g, Thhalv10023108m.g, Thhalv10023193m.g, Thhalv10023194m.g, Thhalv10023198m.g, Thhalv10023271m.g, Thhalv10023347m.g, Thhalv10023492m.g, Thhalv10023588m.g, Thhalv10023749m.g, Thhalv10023770m.g, Thhalv10023782m.g, Thhalv10023798m.g, Thhalv10023812m.g, Thhalv10023870m.g, Thhalv10023876m.g, Thhalv10023881m.g, Thhalv10024078m.g, Thhalv10024082m.g, Thhalv10024183m.g, Thhalv10024200m.g, Thhalv10024224m.g, Thhalv10024253m.g,
Thhalv10024260m.g, Thhalv10024348m.g, Thhalv10024365m.g, Thhalv10024430m.g, Thhalv10024482m.g, Thhalv10024508m.g, Thhalv10024536m.g, Thhalv10024759m.g, Thhalv10024808m.g, Thhalv10024866m.g, Thhalv10024946m.g, Thhalv10025156m.g, Thhalv10025165m.g, Thhalv10025362m.g, Thhalv10025644m.g, Thhalv10025678m.g, Thhalv10025683m.g, Thhalv10025789m.g, Thhalv10025815m.g, Thhalv10025896m.g, Thhalv10025897m.g, Thhalv10026038m.g, Thhalv10026236m.g, Thhalv10026334m.g, Thhalv10026455m.g,
Thhalv10026480m.g, Thhalv10026603m.g, Thhalv10026628m.g, Thhalv10026767m.g, Thhalv10026820m.g, Thhalv10026855m.g, Thhalv10026858m.g, Thhalv10026918m.g, Thhalv10026933m.g, Thhalv10026964m.g, Thhalv10027047m.g, Thhalv10027079m.g, Thhalv10027192m.g, Thhalv10027243m.g, Thhalv10027244m.g, Thhalv10027310m.g, Thhalv10027335m.g, Thhalv10027406m.g, Thhalv10027408m.g, Thhalv10027413m.g, Thhalv10027456m.g, Thhalv10027486m.g, Thhalv10027598m.g, Thhalv10027648m.g, Thhalv10027675m.g,
Thhalv10027696m.g, Thhalv10027834m.g, Thhalv10027864m.g, Thhalv10027957m.g, Thhalv10027987m.g, Thhalv10028023m.g, Thhalv10028069m.g, Thhalv10028139m.g, Thhalv10028162m.g, Thhalv10028212m.g, Thhalv10028218m.g, Thhalv10028270m.g, Thhalv10028311m.g, Thhalv10028317m.g, Thhalv10028321m.g, Thhalv10028331m.g, Thhalv10028365m.g, Thhalv10028375m.g, Thhalv10028628m.g, Thhalv10028703m.g, Thhalv10028726m.g, Thhalv10028748m.g, Thhalv10028858m.g, Thhalv10029056m.g, Thhalv10029122m.g,
Thhalv10029123m.g, Thhalv10029222m.g, Thhalv10029225m.g, Thhalv10029240m.g, Thhalv10029484m.g

Regulon: Thhalv10025819m.g targets
